Pathway: Mismatch repair - Mycolicibacillus koreensis
KEGG pathway mkr03430
Organism: Mycolicibacillus koreensis (Prokaryotes > Bacteria > Actinomycetota > Mycolicibacillus)
Projected from a reference pathway through KEGG orthologs, so not all of it need apply to this organism.
Class: Genetic Information Processing > Replication and repair

DNA mismatch repair (MMR) is a highly conserved biological pathway that plays a key role in maintaining genomic stability. MMR corrects DNA mismatches generated during DNA replication, thereby preventing mutations from becoming permanent in dividing cells. MMR also suppresses homologous recombination and was recently shown to play a role in DNA damage signaling. Defects in MMR are associated with genome-wide instability, predisposition to certain types of cancer including HNPCC, resistance to certain chemotherapeutic agents, and abnormalities in meiosis and sterility in mammalian systems. The Escherichia coli MMR pathway has been extensively studied and is well characterized. In E. coli, the mismatch-activated MutS-MutL-ATP complex licenses MutH to incise the nearest unmethylated GATC sequence. UvrD and an exonuclease generate a gap. This gap is filled by pol III and DNA ligase. The GATC sites are then methylated by Dam. Several human MMR proteins have been identified based on their homology to E. coli MMR proteins. These include human homologs of MutS and MutL. Although E. coli MutS and MutL proteins are homodimers, human MutS and MutL homologs are heterodimers. The role of hemimethylated dGATC sites as a signal for strand discrimination is not conserved from E. coli to human. Human MMR is presumed to be nick-directed in vivo, and is thought to discriminate daughter and template strands using a strand-specific nick.

Genes:
uvrD2 (MKOR_19520): ATP-dependent DNA helicase UvrD2 [K03657; EC 5.6.2.4]
MKOR_19560: ATP-dependent DNA helicase [K03657; EC 5.6.2.4]
uvrD1 (MKOR_38950): ATP-dependent DNA helicase UvrD1 [K03657; EC 5.6.2.4]
MKOR_39340: hypothetical protein [K03657; EC 5.6.2.4]
xseA (MKOR_40430): exodeoxyribonuclease 7 large subunit [K03601; EC 3.1.11.6]
xseB (MKOR_40420): exodeoxyribonuclease 7 small subunit [K03602; EC 3.1.11.6]
MKOR_02920: single-stranded DNA-binding protein [K03111]
ssb (MKOR_30800): single-stranded DNA-binding protein [K03111]
dnaE1 (MKOR_09740): DNA polymerase III subunit alpha [K02337; EC 2.7.7.7]
dnaN (MKOR_31170): DNA polymerase III subunit beta [K02338; EC 2.7.7.7]
MKOR_33830: hypothetical protein [K02343; EC 2.7.7.7]
MKOR_03520: hypothetical protein [K02340; EC 2.7.7.7]
MKOR_34800: DNA polymerase III subunit delta' [K02341; EC 2.7.7.7]
MKOR_05340: hypothetical protein [K02342; EC 2.7.7.7]
MKOR_31980: DNA polymerase III subunit epsilon [K02342; EC 2.7.7.7]
ligA (MKOR_17930): DNA ligase A [K01972; EC 6.5.1.2]
MKOR_39310: hypothetical protein [K06223; EC 2.1.1.72]
